IgSF CAM signaling - Echinococcus granulosus (hydatid tapeworm)
KEGG pathway egl04517
Organism: Echinococcus granulosus (hydatid tapeworm) (Eukaryotes > Animals > other Protostomes > Flatworms)
Genes are placed on KEGG's reference pathway by orthology. The organism may not use every step.
Only part of this genome's gene assignments is listed here.

## Interactions and regulation (reference wiring, genes placed by orthology)
- Key: -> activation, -| inhibition, => induced expression, =| repressed expression, --- binding, -+- dissociation, ..> indirect effect, -/- lost interaction, ... state change.
- EGR_01004 [ANK2]/EGR_01934 [ANK2]/EGR_09648 [ANK2] --- EGR_01169 [SPTBN1_4_5] group (EGR_01169 [SPTBN1_4_5], EGR_01525 [SPTBN1_4_5], EGR_06073 [SPTBN1_4_5], EGR_08589 [SPTBN1_4_5], EGR_05261 [SPTAN])
- EGR_09507 [FYN]/EGR_10536 [SRC] -> EGR_03745 [RHOA]
- EGR_01930 [NTN1] --- EGR_08040 [DCC]
- EGR_01930 [NTN1] --- the complex of EGR_07587 [UNC5] + EGR_08040 [DCC]
- the complex of EGR_07587 [UNC5] + EGR_08040 [DCC] -> EGR_03758 [PTPN11]/EGR_08145 [PTPN11]
- EGR_10536 [SRC] -> the complex of EGR_07587 [UNC5] + EGR_08040 [DCC] (phosphorylation)
- EGR_03899 [ABL1] -| EGR_00839 [CTNNB1] (phosphorylation)
- EGR_01824 [SRGAP] -| EGR_00052 [CDC42]; EGR_03745 [RHOA]
- EGR_01824 [SRGAP] -| the complex of EGR_01108 [MYH9s] + EGR_00670 [MYL12]/EGR_05647 [MYL12]/EGR_09153 [MYL6]
- EGR_09526 [WASL] -> EGR_05821 [ACTB_G1] group (EGR_05821 [ACTB_G1], EGR_08301 [ACTB_G1], EGR_09068 [ACTB_G1], EGR_09069 [ACTB_G1], EGR_10650 [ACTB_G1])
- EGR_01019 [EPB41L1_2_3] --- EGR_05261 [SPTAN]
- EGR_04203 [PXN] -| EGR_00856 [ARF6]
- EGR_00856 [ARF6] -> EGR_09254 [RAC1]
- EGR_10597 [PTPRD]/EGR_07646 [PTPRF]/EGR_07722 [PTPRF] --- EGR_10597 [PTPRD]/EGR_07646 [PTPRF]/EGR_07722 [PTPRF]
- EGR_10597 [PTPRD]/EGR_07646 [PTPRF]/EGR_07722 [PTPRF] -> EGR_01323 [CASK]
- EGR_09148 [NPHS1] --- EGR_09148 [NPHS1]; EGR_06112 [KIRREL]
- EGR_06112 [KIRREL] -> EGR_00334 [NCK2]; the complex of EGR_01391 [PARD3] + EGR_03167 [PARD6] + EGR_02537 [PRKCI]; EGR_01323 [CASK]
- EGR_00334 [NCK2] -> EGR_09526 [WASL] (indirect effect)
- EGR_09526 [WASL] -> EGR_07233 [ARPC5] group (EGR_07233 [ARPC5], EGR_03973 [ARPC4], EGR_03338 [ARPC1A_B], EGR_07483 [ACTR3], EGR_00127 [ACTR2], EGR_08203 [ARPC2], EGR_08245 [ARPC2]) (indirect effect)
- EGR_07233 [ARPC5] group -> EGR_05821 [ACTB_G1] group
- EGR_09148 [NPHS1] -> EGR_00334 [NCK2]; the complex of EGR_01391 [PARD3] + EGR_03167 [PARD6] + EGR_02537 [PRKCI]
- EGR_06112 [KIRREL] --- EGR_09148 [NPHS1]; EGR_06112 [KIRREL]
- EGR_01487 [NLGN] --- EGR_10597 [PTPRD]
- EGR_10597 [PTPRD] -> EGR_03610 [MTSS1]
- EGR_03745 [RHOA]/EGR_09254 [RAC1] -> EGR_04203 [PXN] (indirect effect)
- EGR_03745 [RHOA]/EGR_09254 [RAC1] -> EGR_01584 [ACTN1_4]/EGR_05954 [ACTN1_4]
- EGR_01584 [ACTN1_4]/EGR_05954 [ACTN1_4] --- EGR_05821 [ACTB_G1] group
- EGR_03545 [PRKCB] -> EGR_10919 [P38]/EGR_10920 [P38]/EGR_10922 [P38]; EGR_00106 [ERK]/EGR_00595 [ERK] (indirect effect)
- EGR_01584 [ACTN1_4]/EGR_05954 [ACTN1_4] -> EGR_05821 [ACTB_G1] group
- EGR_01323 [CASK] -> EGR_05821 [ACTB_G1] group (indirect effect)
- EGR_01808 [MPP6] -> EGR_05821 [ACTB_G1] group (indirect effect)
- EGR_01453 [VCL] -> EGR_05821 [ACTB_G1] group
- EGR_01019 [EPB41L1_2_3] -> EGR_05821 [ACTB_G1] group (indirect effect)
- EGR_06563 [PIK3R1_2_3]/EGR_03896 [PIK3CA_B_D] -> EGR_02613 [AKT] (indirect effect)
- EGR_06563 [PIK3R1_2_3]/EGR_03896 [PIK3CA_B_D] -> EGR_10565 [PDPK1] (indirect effect)
- EGR_10565 [PDPK1] -> EGR_02613 [AKT] (indirect effect)

## Genes
- EGR_03896: Phosphatidylinositol-4,5-bisphosphate 3-kinase catalytic subunit alpha isoform [K00922; EC 2.7.1.153]
- EGR_00839: catenin beta 1 [K02105]
- EGR_06563: phosphoinositide-3-kinase regulatory subunit alpha/beta/delta [K02649]
- EGR_01391: partitioning defective protein 3 [K04237]
- EGR_04208: Basic fibroblast growth factor receptor [K04362; EC 2.7.10.1]
- EGR_07687: Dual specificity mitogen-activated protein kinase kinase [K04368; EC 2.7.12.2]
- EGR_00106: Mitogen-activated protein kinase [K04371; EC 2.7.11.24]
- EGR_00595: Mitogen-activated protein kinase [K04371; EC 2.7.11.24]
- EGR_09254: Ras-related C3 botulinum toxin substrate [K04392]
- EGR_00052: Cdc42 [K04393]
- EGR_10919: Mitogen-activated protein kinase [K04441; EC 2.7.11.24]
- EGR_10920: Mitogen-activated protein kinase [K04441; EC 2.7.11.24]
- EGR_10922: Mitogen-activated protein kinase [K04441; EC 2.7.11.24]
- EGR_02613: RAC serine/threonine-protein kinase [K04456; EC 2.7.11.1]
- EGR_03745: Ras-like GTP-binding protein Rho1 [K04513]
- EGR_05738: Potassium voltage-gated channel protein Shaker [K04874]
- EGR_05821: Actin [K05692]
- EGR_08301: Actin, cytoplasmic 2 [K05692]
- EGR_09068: Actin-2 [K05692]
- EGR_09069: Actin-1 [K05692]
- EGR_10650: Actin [K05692]
- EGR_07646: Receptor-type tyrosine-protein phosphatase F [K05695; EC 3.1.3.48]
- EGR_07722: Receptor-type tyrosine-protein phosphatase F [K05695; EC 3.1.3.48]
- EGR_01584: Alpha-actinin, sarcomeric [K05699]
- EGR_05954: Alpha-actinin-2 [K05699]
- EGR_01453: Vinculin [K05700]
- EGR_09507: Tyrosine-protein kinase Fyn [K05703; EC 2.7.10.2]
- EGR_10536: Tyrosine-protein kinase SPK-1 [K05704; EC 2.7.10.2]
- EGR_08010: Tyrosine-protein kinase CSK [K05728; EC 2.7.10.4]
- EGR_09704: Tyrosine-protein kinase CSK [K05728; EC 2.7.10.4]
- EGR_05304: guanine nucleotide exchange factor VAV [K05730]
- EGR_07233: Actin-related protein 2/3 complex subunit 5-like protein [K05754]
- EGR_03973: Actin-related protein 2/2 complex subunit 4 [K05755]
- EGR_03338: Actin-related protein 2/3 complex subunit 1A [K05757]
- EGR_08203: Actin-related protein 2/3 complex subunit 2 [K05758]
- EGR_08245: Actin-related protein 2/3 complex subunit 2 [K05758]
- EGR_04203: paxillin [K05760]
- EGR_09097: Tyrosine-protein kinase Lck [K05856; EC 2.7.10.2]
- EGR_10002: Tyrosine-protein kinase SPK-1 [K05856; EC 2.7.10.2]
- EGR_02537: Protein kinase C iota type [K06069; EC 2.7.11.13]
- EGR_03167: Partitioning defective protein [K06093]
- EGR_03519: multiple PDZ domain protein [K06095]
- EGR_01323: Peripheral plasma membrane protein CASK [K06103; EC 2.7.11.1]
- EGR_05261: Spectrin alpha chain [K06114]
- EGR_01169: Spectrin beta chain [K06115]
- EGR_01525: Spectrin beta chain [K06115]
- EGR_06073: Spectrin beta chain [K06115]
- EGR_08589: Spectrin beta chain, erythrocyte [K06115]
- EGR_10565: 3-phosphoinositide-dependent protein kinase [K06276; EC 2.7.11.1]
- EGR_09156: Integrin alpha-5 [K06484]
- EGR_03899: Tyrosine-protein kinase ABL1 [K06619; EC 2.7.10.2]
- EGR_08040: deleted in colorectal carcinoma [K06765]
- EGR_10597: Receptor-type tyrosine-protein phosphatase delta [K06777; EC 3.1.3.48]
- EGR_00044: plexin A [K06820]
- EGR_02130: slit 2 [K06839]
- EGR_01930: netrin 1 [K06843]
- EGR_03758: Tyrosine-protein phosphatase non-receptor type 11 [K07293; EC 3.1.3.48]
- EGR_08145: Tyrosine-protein phosphatase non-receptor type 11 [K07293; EC 3.1.3.48]
- EGR_00635: Tubulin alpha-1C chain [K07374]
- EGR_00665: Tubulin alpha-2/alpha-4 chain [K07374]
- EGR_00667: Tubulin alpha-1C chain [K07374]
- EGR_00677: Tubulin alpha-1C chain [K07374]
- EGR_05087: Tubulin alpha chain [K07374]
- EGR_05177: Tubulin alpha-3 chain [K07374]
- EGR_05342: Tubulin alpha-3 chain [K07374]
- EGR_06356: Tubulin alpha-1C chain [K07374]
- EGR_08167: Tubulin alpha-1 chain [K07374]
- EGR_08168: Tubulin alpha chain [K07374]
- EGR_08207: Tubulin alpha-8 chain [K07374]
- EGR_08682: Tubulin alpha-1A chain [K07374]
- EGR_09705: Tubulin alpha-1C chain [K07374]
- EGR_00676: Tubulin beta-4 chain [K07375]
- EGR_03333: Tubulin beta-4 chain [K07375]
- EGR_03990: Tubulin beta-1 chain [K07375]
- EGR_04297: Tubulin beta chain [K07375]
- EGR_04395: Tubulin beta-2 chain [K07375]
- EGR_05875: Tubulin beta chain [K07375]
- EGR_07583: Tubulin beta chain [K07375]
- EGR_01487: neuroligin [K07378]
- EGR_03103: contactin associated protein-like 2 [K07380]
- EGR_07587: netrin receptor unc-5 [K07521]
- EGR_01824: SLIT-ROBO Rho GTPase activating protein [K07526]
- EGR_00856: ADP-ribosylation factor 6 [K07941]
- EGR_03501: Rap guanine nucleotide exchange factor 2 [K08018]
- EGR_01004: Ankyrin-2 [K09255]
- EGR_01934: Ankyrin-2 [K09255]
- EGR_09648: Ankyrin-3 [K09255]
- EGR_01108: Myosin-11 [K10352]
- EGR_00994: Dynein light chain 1, cytoplasmic [K10418]
- EGR_00995: Dynein light chain 1, cytoplasmic [K10418]
- EGR_00996: Dynein light chain 1, cytoplasmic [K10418]
- EGR_00997: dynein light chain [K10418]
- EGR_00998: Dynein light chain 2, cytoplasmic [K10418]
- EGR_02264: Dynein light chain 1, cytoplasmic [K10418]
- EGR_02267: Dynein light chain LC6, flagellar outer arm [K10418]
- EGR_02641: Dynein light chain LC6, flagellar outer arm [K10418]
- EGR_03187: Dynein light chain 1, cytoplasmic [K10418]
- EGR_03188: Dynein light chain 1, cytoplasmic [K10418]
- EGR_04637: Dynein light chain 1, cytoplasmic [K10418]
- EGR_04649: Dynein light chain 1, cytoplasmic [K10418]
- EGR_04650: Dynein light chain 1, cytoplasmic [K10418]
- EGR_05426: Dynein light chain 1, cytoplasmic [K10418]
- EGR_05427: Dynein light chain 2, cytoplasmic [K10418]
- EGR_05428: Dynein light chain 1, cytoplasmic [K10418]
- EGR_05429: Dynein light chain 1, cytoplasmic [K10418]
- EGR_05430: Dynein light chain 1, cytoplasmic [K10418]
- EGR_06162: putative dynein light chain [K10418]
- EGR_06163: Dynein light chain 2, cytoplasmic [K10418]
- EGR_06164: Dynein light chain 1, cytoplasmic [K10418]
- EGR_06165: Dynein light chain LC6, flagellar outer arm [K10418]
- EGR_06166: Dynein light chain 1, cytoplasmic [K10418]
- EGR_06451: Dynein light chain 1, cytoplasmic [K10418]
- EGR_07359: Dynein light chain, flagellar outer arm [K10418]
- EGR_08563: Dynein light chain LC6, flagellar outer arm [K10418]
- EGR_09465: Dynein light chain LC6, flagellar outer arm [K10418]
- EGR_09466: Dynein light chain 2, cytoplasmic [K10418]
- EGR_09468: Dynein light chain 1, cytoplasmic [K10418]
- EGR_09469: Dynein light chain 2, cytoplasmic [K10418]
- EGR_09470: Dynein light chain 2, cytoplasmic [K10418]
- EGR_09471: Dynein light chain 2, cytoplasmic [K10418]
- EGR_09472: Dynein light chain 2, cytoplasmic [K10418]
- EGR_09473: Dynein light chain 2, cytoplasmic [K10418]
- EGR_09474: Dynein light chain, cytoplasmic [K10418]
- EGR_09153: Myosin-2 essential light chain [K12751]
- EGR_00670: Myosin regulatory light chain sqh [K12757]
- EGR_05647: Myosin regulatory light chain A, smooth adductor muscle [K12757]
- EGR_00127: Actin-related protein 2-A [K17260]
- EGR_07483: Actin-related protein 3B [K18584]
- EGR_03545: Protein kinase C, brain isozyme [K19662; EC 2.7.11.13]
- EGR_00334: NCK adaptor protein 2 [K19862]
- EGR_03610: metastasis suppressor protein 1 [K20128]
- EGR_09526: Neural Wiskott-Aldrich syndrome protein [K23612]
- EGR_01019: band 4.1-like protein 1/2/3 [K23961]
- EGR_09148: nephrin [K24496]
- EGR_06112: Kin of IRRE-like protein [K25874]
- EGR_01808: MAGUK p55 subfamily member 6 [K28619]
